Cc04_g16510 targets (part 2 of 2)
Coffea canephora, PlantRegMap

Method: promoter scan with the factor's binding motif, no further support

Genes with the motif in their promoter, continued:
Cc05_g01440, Cc05_g01450, Cc05_g01520, Cc05_g01670, Cc05_g01960, Cc05_g01990, Cc05_g02010, Cc05_g02050, Cc05_g02080, Cc05_g02090, Cc05_g02110, Cc05_g02280, Cc05_g02430, Cc05_g02520, Cc05_g02550, Cc05_g02570, Cc05_g02580, Cc05_g02620, Cc05_g02950, Cc05_g02960, Cc05_g02970, Cc05_g03060, Cc05_g03270, Cc05_g03690, Cc05_g03700,
Cc05_g03850, Cc05_g04120, Cc05_g04140, Cc05_g04160, Cc05_g04180, Cc05_g04200, Cc05_g04220, Cc05_g04300, Cc05_g04780, Cc05_g04820, Cc05_g05190, Cc05_g05270, Cc05_g05350, Cc05_g05590, Cc05_g05660, Cc05_g05700, Cc05_g05900, Cc05_g05920, Cc05_g06070, Cc05_g06270, Cc05_g06280, Cc05_g06330, Cc05_g06370, Cc05_g06390, Cc05_g06400,
Cc05_g06720, Cc05_g06790, Cc05_g06800, Cc05_g07040, Cc05_g07120, Cc05_g07200, Cc05_g07250, Cc05_g07370, Cc05_g07460, Cc05_g07480, Cc05_g07500, Cc05_g07530, Cc05_g07550, Cc05_g07620, Cc05_g07720, Cc05_g07750, Cc05_g07790, Cc05_g07870, Cc05_g07880, Cc05_g07930, Cc05_g07990, Cc05_g08040, Cc05_g08060, Cc05_g08080, Cc05_g08200,
Cc05_g08210, Cc05_g08310, Cc05_g08460, Cc05_g08540, Cc05_g08550, Cc05_g08570, Cc05_g08610, Cc05_g08620, Cc05_g08640, Cc05_g08650, Cc05_g08680, Cc05_g09050, Cc05_g09100, Cc05_g09210, Cc05_g09420, Cc05_g09580, Cc05_g09590, Cc05_g09600, Cc05_g09640, Cc05_g09650, Cc05_g09690, Cc05_g09730, Cc05_g09800, Cc05_g09830, Cc05_g09870,
Cc05_g09960, Cc05_g10120, Cc05_g10170, Cc05_g10200, Cc05_g10290, Cc05_g10370, Cc05_g10490, Cc05_g10580, Cc05_g10650, Cc05_g10740, Cc05_g10800, Cc05_g10900, Cc05_g10910, Cc05_g11010, Cc05_g11020, Cc05_g11120, Cc05_g11300, Cc05_g11320, Cc05_g11330, Cc05_g11380, Cc05_g11390, Cc05_g11500, Cc05_g11560, Cc05_g11590, Cc05_g11840,
Cc05_g11870, Cc05_g11950, Cc05_g12010, Cc05_g12230, Cc05_g12490, Cc05_g12540, Cc05_g12670, Cc05_g12750, Cc05_g12760, Cc05_g12770, Cc05_g12780, Cc05_g12870, Cc05_g12920, Cc05_g12950, Cc05_g12990, Cc05_g13230, Cc05_g13240, Cc05_g13350, Cc05_g13370, Cc05_g13400, Cc05_g13430, Cc05_g13500, Cc05_g13520, Cc05_g13780, Cc05_g13860,
Cc05_g13900, Cc05_g13910, Cc05_g13920, Cc05_g13970, Cc05_g14100, Cc05_g14180, Cc05_g14320, Cc05_g14350, Cc05_g14520, Cc05_g14530, Cc05_g14670, Cc05_g14760, Cc05_g14860, Cc05_g14910, Cc05_g15000, Cc05_g15010, Cc05_g15110, Cc05_g15190, Cc05_g15200, Cc05_g15260, Cc05_g15360, Cc05_g15530, Cc05_g15610, Cc05_g15620, Cc05_g15630,
Cc05_g15680, Cc05_g15690, Cc05_g15710, Cc05_g15780, Cc05_g15790, Cc05_g15800, Cc05_g15850, Cc05_g15890, Cc05_g15990, Cc05_g16030, Cc05_g16040, Cc05_g16060, Cc05_g16190, Cc05_g16360, Cc05_g16470, Cc05_g16490, Cc05_g16510, Cc05_g16610, Cc06_g00160, Cc06_g00170, Cc06_g00180, Cc06_g00290, Cc06_g00340, Cc06_g00460, Cc06_g00480,
Cc06_g00510, Cc06_g00590, Cc06_g00610, Cc06_g00690, Cc06_g00740, Cc06_g00900, Cc06_g00930, Cc06_g00960, Cc06_g01060, Cc06_g01210, Cc06_g01240, Cc06_g01340, Cc06_g01380, Cc06_g01410, Cc06_g01460, Cc06_g01510, Cc06_g01580, Cc06_g01640, Cc06_g01650, Cc06_g01660, Cc06_g01680, Cc06_g01750, Cc06_g01860, Cc06_g01920, Cc06_g01930,
Cc06_g01990, Cc06_g02020, Cc06_g02040, Cc06_g02360, Cc06_g02420, Cc06_g02610, Cc06_g02700, Cc06_g02730, Cc06_g02870, Cc06_g02970, Cc06_g03210, Cc06_g03250, Cc06_g03300, Cc06_g03410, Cc06_g03550, Cc06_g03620, Cc06_g03670, Cc06_g03710, Cc06_g03720, Cc06_g03750, Cc06_g03760, Cc06_g03790, Cc06_g03800, Cc06_g03820, Cc06_g03850,
Cc06_g03940, Cc06_g04000, Cc06_g04050, Cc06_g04070, Cc06_g04100, Cc06_g04320, Cc06_g04330, Cc06_g04370, Cc06_g04450, Cc06_g04480, Cc06_g04570, Cc06_g04700, Cc06_g04730, Cc06_g04790, Cc06_g04850, Cc06_g04870, Cc06_g04950, Cc06_g05020, Cc06_g05040, Cc06_g05180, Cc06_g05330, Cc06_g05530, Cc06_g05800, Cc06_g05810, Cc06_g05830,
Cc06_g05870, Cc06_g06150, Cc06_g06310, Cc06_g06390, Cc06_g06410, Cc06_g06460, Cc06_g06500, Cc06_g06580, Cc06_g06590, Cc06_g06700, Cc06_g06740, Cc06_g06920, Cc06_g06990, Cc06_g07000, Cc06_g07290, Cc06_g07320, Cc06_g07410, Cc06_g07430, Cc06_g07500, Cc06_g07650, Cc06_g07780, Cc06_g08020, Cc06_g08080, Cc06_g08130, Cc06_g08230,
Cc06_g08280, Cc06_g08300, Cc06_g08390, Cc06_g08460, Cc06_g08640, Cc06_g08810, Cc06_g08970, Cc06_g08990, Cc06_g09040, Cc06_g09120, Cc06_g09240, Cc06_g09260, Cc06_g09280, Cc06_g09410, Cc06_g09460, Cc06_g09580, Cc06_g09760, Cc06_g09770, Cc06_g09870, Cc06_g09970, Cc06_g10050, Cc06_g10060, Cc06_g10080, Cc06_g10200, Cc06_g10210,
Cc06_g10360, Cc06_g10380, Cc06_g10590, Cc06_g10620, Cc06_g10740, Cc06_g10770, Cc06_g10810, Cc06_g10950, Cc06_g10980, Cc06_g10990, Cc06_g11040, Cc06_g11100, Cc06_g11120, Cc06_g11130, Cc06_g11190, Cc06_g11420, Cc06_g11450, Cc06_g11530, Cc06_g11540, Cc06_g11670, Cc06_g11750, Cc06_g11790, Cc06_g11820, Cc06_g11900, Cc06_g11970,
Cc06_g12050, Cc06_g12230, Cc06_g12310, Cc06_g12360, Cc06_g12420, Cc06_g12460, Cc06_g12490, Cc06_g12520, Cc06_g12530, Cc06_g12630, Cc06_g12760, Cc06_g12770, Cc06_g12800, Cc06_g13020, Cc06_g13070, Cc06_g13210, Cc06_g13250, Cc06_g13660, Cc06_g13790, Cc06_g13830, Cc06_g13870, Cc06_g13900, Cc06_g13930, Cc06_g14110, Cc06_g14120,
Cc06_g14160, Cc06_g14190, Cc06_g14210, Cc06_g14290, Cc06_g14510, Cc06_g14590, Cc06_g14730, Cc06_g14860, Cc06_g15010, Cc06_g15020, Cc06_g15050, Cc06_g15140, Cc06_g15180, Cc06_g15230, Cc06_g15290, Cc06_g15480, Cc06_g15500, Cc06_g15560, Cc06_g15580, Cc06_g15900, Cc06_g16000, Cc06_g16030, Cc06_g16040, Cc06_g16070, Cc06_g16100,
Cc06_g16120, Cc06_g16140, Cc06_g16330, Cc06_g16390, Cc06_g16430, Cc06_g16440, Cc06_g16450, Cc06_g16600, Cc06_g16730, Cc06_g16880, Cc06_g16900, Cc06_g16950, Cc06_g17010, Cc06_g17030, Cc06_g17130, Cc06_g17510, Cc06_g17570, Cc06_g17580, Cc06_g17690, Cc06_g17930, Cc06_g17940, Cc06_g18010, Cc06_g18030, Cc06_g18090, Cc06_g18110,
Cc06_g18330, Cc06_g18340, Cc06_g18370, Cc06_g18470, Cc06_g18550, Cc06_g18610, Cc06_g18640, Cc06_g18670, Cc06_g18750, Cc06_g18770, Cc06_g18810, Cc06_g18980, Cc06_g19060, Cc06_g19090, Cc06_g19290, Cc06_g19620, Cc06_g19750, Cc06_g19920, Cc06_g19930, Cc06_g20050, Cc06_g20100, Cc06_g20190, Cc06_g20260, Cc06_g20280, Cc06_g20360,
Cc06_g20380, Cc06_g20470, Cc06_g20500, Cc06_g20610, Cc06_g20800, Cc06_g20840, Cc06_g20870, Cc06_g20930, Cc06_g20990, Cc06_g21040, Cc06_g21080, Cc06_g21100, Cc06_g21190, Cc06_g21300, Cc06_g21480, Cc06_g21610, Cc06_g21650, Cc06_g21700, Cc06_g21750, Cc06_g21770, Cc06_g21920, Cc06_g21930, Cc06_g22360, Cc06_g22480, Cc06_g22660,
Cc06_g22790, Cc06_g22800, Cc06_g22820, Cc06_g22830, Cc06_g22890, Cc06_g22920, Cc06_g22990, Cc06_g23090, Cc06_g23120, Cc06_g23210, Cc06_g23220, Cc06_g23370, Cc06_g23400, Cc06_g23410, Cc06_g23460, Cc06_g23480, Cc06_g23510, Cc06_g23710, Cc06_g23730, Cc06_g23750, Cc06_g23780, Cc07_g00090, Cc07_g00280, Cc07_g00310, Cc07_g00330,
Cc07_g00410, Cc07_g00570, Cc07_g00590, Cc07_g00730, Cc07_g00760, Cc07_g00800, Cc07_g00850, Cc07_g00900, Cc07_g00970, Cc07_g01100, Cc07_g01130, Cc07_g01170, Cc07_g01200, Cc07_g01370, Cc07_g01420, Cc07_g01520, Cc07_g01630, Cc07_g01740, Cc07_g01750, Cc07_g01820, Cc07_g01940, Cc07_g01970, Cc07_g02050, Cc07_g02060, Cc07_g02070,
Cc07_g02080, Cc07_g02280, Cc07_g02300, Cc07_g02420, Cc07_g02430, Cc07_g02550, Cc07_g02580, Cc07_g02620, Cc07_g02660, Cc07_g02680, Cc07_g02730, Cc07_g02800, Cc07_g02870, Cc07_g02910, Cc07_g02960, Cc07_g03150, Cc07_g03170, Cc07_g03400, Cc07_g03510, Cc07_g03600, Cc07_g03630, Cc07_g03760, Cc07_g03860, Cc07_g04000, Cc07_g04070,
Cc07_g04140, Cc07_g04150, Cc07_g04260, Cc07_g04270, Cc07_g04390, Cc07_g04460, Cc07_g04470, Cc07_g04490, Cc07_g04830, Cc07_g04850, Cc07_g04960, Cc07_g04980, Cc07_g05040, Cc07_g05070, Cc07_g05090, Cc07_g05120, Cc07_g05170, Cc07_g05240, Cc07_g05320, Cc07_g05350, Cc07_g05370, Cc07_g05400, Cc07_g05450, Cc07_g05500, Cc07_g05560,
Cc07_g05760, Cc07_g05800, Cc07_g05840, Cc07_g05850, Cc07_g05860, Cc07_g05930, Cc07_g05950, Cc07_g05970, Cc07_g05980, Cc07_g06010, Cc07_g06070, Cc07_g06150, Cc07_g06160, Cc07_g06200, Cc07_g06230, Cc07_g06330, Cc07_g06450, Cc07_g06500, Cc07_g06540, Cc07_g06600, Cc07_g06630, Cc07_g06680, Cc07_g06710, Cc07_g06730, Cc07_g06810,
Cc07_g06870, Cc07_g06970, Cc07_g07010, Cc07_g07030, Cc07_g07100, Cc07_g07130, Cc07_g07260, Cc07_g07380, Cc07_g07470, Cc07_g07530, Cc07_g07590, Cc07_g07600, Cc07_g07660, Cc07_g07690, Cc07_g07830, Cc07_g07860, Cc07_g08100, Cc07_g08220, Cc07_g08250, Cc07_g08280, Cc07_g08350, Cc07_g08370, Cc07_g08380, Cc07_g08550, Cc07_g08600,
Cc07_g08660, Cc07_g08950, Cc07_g09000, Cc07_g09070, Cc07_g09140, Cc07_g09170, Cc07_g09200, Cc07_g09210, Cc07_g09430, Cc07_g09470, Cc07_g09700, Cc07_g09780, Cc07_g10010, Cc07_g10160, Cc07_g10250, Cc07_g10280, Cc07_g10290, Cc07_g10300, Cc07_g10340, Cc07_g10410, Cc07_g10420, Cc07_g10470, Cc07_g10490, Cc07_g10630, Cc07_g10640,
Cc07_g10650, Cc07_g11000, Cc07_g11230, Cc07_g11240, Cc07_g11290, Cc07_g11370, Cc07_g11410, Cc07_g11500, Cc07_g11610, Cc07_g11650, Cc07_g11660, Cc07_g11680, Cc07_g11770, Cc07_g11840, Cc07_g11850, Cc07_g11880, Cc07_g11990, Cc07_g12010, Cc07_g12080, Cc07_g12100, Cc07_g12150, Cc07_g12160, Cc07_g12260, Cc07_g12360, Cc07_g12440,
Cc07_g12460, Cc07_g12560, Cc07_g12590, Cc07_g12630, Cc07_g12650, Cc07_g12680, Cc07_g12770, Cc07_g12840, Cc07_g12860, Cc07_g12900, Cc07_g12910, Cc07_g12940, Cc07_g13000, Cc07_g13040, Cc07_g13060, Cc07_g13090, Cc07_g13340, Cc07_g13380, Cc07_g13630, Cc07_g13760, Cc07_g13800, Cc07_g13930, Cc07_g13990, Cc07_g14040, Cc07_g14060,
Cc07_g14070, Cc07_g14210, Cc07_g14330, Cc07_g14540, Cc07_g14560, Cc07_g14610, Cc07_g14630, Cc07_g14660, Cc07_g14680, Cc07_g14850, Cc07_g14890, Cc07_g14920, Cc07_g14990, Cc07_g15040, Cc07_g15080, Cc07_g15130, Cc07_g15390, Cc07_g15510, Cc07_g15520, Cc07_g15560, Cc07_g15630, Cc07_g15790, Cc07_g15820, Cc07_g15830, Cc07_g16120,
Cc07_g16190, Cc07_g16370, Cc07_g16490, Cc07_g16520, Cc07_g16540, Cc07_g16550, Cc07_g16680, Cc07_g16710, Cc07_g16760, Cc07_g16770, Cc07_g16780, Cc07_g16810, Cc07_g16820, Cc07_g16830, Cc07_g16960, Cc07_g16970, Cc07_g17050, Cc07_g17060, Cc07_g17070, Cc07_g17080, Cc07_g17090, Cc07_g17100, Cc07_g17110, Cc07_g17120, Cc07_g17130,
Cc07_g17140, Cc07_g17150, Cc07_g17160, Cc07_g17170, Cc07_g17180, Cc07_g17190, Cc07_g17200, Cc07_g17210, Cc07_g17220, Cc07_g17320, Cc07_g17390, Cc07_g17410, Cc07_g17470, Cc07_g17600, Cc07_g17770, Cc07_g17780, Cc07_g17800, Cc07_g17920, Cc07_g17930, Cc07_g17950, Cc07_g17970, Cc07_g18050, Cc07_g18080, Cc07_g18100, Cc07_g18120,
Cc07_g18170, Cc07_g18230, Cc07_g18240, Cc07_g18270, Cc07_g18300, Cc07_g18390, Cc07_g18420, Cc07_g18430, Cc07_g18500, Cc07_g18630, Cc07_g18690, Cc07_g18820, Cc07_g18870, Cc07_g18910, Cc07_g19040, Cc07_g19160, Cc07_g19300, Cc07_g19340, Cc07_g19400, Cc07_g19540, Cc07_g19580, Cc07_g19690, Cc07_g19850, Cc07_g19890, Cc07_g19940,
Cc07_g20220, Cc07_g20260, Cc07_g20660, Cc07_g20670, Cc07_g20710, Cc07_g20860, Cc07_g21100, Cc07_g21130, Cc07_g21420, Cc08_g00020, Cc08_g00130, Cc08_g00190, Cc08_g00250, Cc08_g00370, Cc08_g00400, Cc08_g00460, Cc08_g00480, Cc08_g00570, Cc08_g00590, Cc08_g00700, Cc08_g00800, Cc08_g00820, Cc08_g00910, Cc08_g01000, Cc08_g01200,
Cc08_g01210, Cc08_g01240, Cc08_g01280, Cc08_g01340, Cc08_g01480, Cc08_g01530, Cc08_g01680, Cc08_g01930, Cc08_g02070, Cc08_g02080, Cc08_g02110, Cc08_g02130, Cc08_g02160, Cc08_g02250, Cc08_g02530, Cc08_g02540, Cc08_g02580, Cc08_g02600, Cc08_g02610, Cc08_g02690, Cc08_g02720, Cc08_g02760, Cc08_g02790, Cc08_g02810, Cc08_g02980,
Cc08_g03000, Cc08_g03040, Cc08_g03190, Cc08_g03200, Cc08_g03220, Cc08_g03250, Cc08_g03270, Cc08_g03360, Cc08_g03520, Cc08_g03540, Cc08_g03550, Cc08_g03560, Cc08_g03590, Cc08_g03790, Cc08_g03810, Cc08_g03840, Cc08_g03950, Cc08_g04090, Cc08_g04120, Cc08_g04270, Cc08_g04380, Cc08_g04400, Cc08_g04600, Cc08_g04670, Cc08_g04770,
Cc08_g05150, Cc08_g05270, Cc08_g05480, Cc08_g05610, Cc08_g05630, Cc08_g05750, Cc08_g05870, Cc08_g05960, Cc08_g06070, Cc08_g06100, Cc08_g06340, Cc08_g06370, Cc08_g06550, Cc08_g06740, Cc08_g06750, Cc08_g06810, Cc08_g06890, Cc08_g06930, Cc08_g06960, Cc08_g07200, Cc08_g07270, Cc08_g07380, Cc08_g07500, Cc08_g07550, Cc08_g07640,
Cc08_g07770, Cc08_g07900, Cc08_g08000, Cc08_g08050, Cc08_g08120, Cc08_g08220, Cc08_g08300, Cc08_g08320, Cc08_g08330, Cc08_g08340, Cc08_g08350, Cc08_g08660, Cc08_g08730, Cc08_g08930, Cc08_g09000, Cc08_g09020, Cc08_g09040, Cc08_g09060, Cc08_g09250, Cc08_g09280, Cc08_g09350, Cc08_g09400, Cc08_g09470, Cc08_g09540, Cc08_g09570,
Cc08_g09680, Cc08_g09740, Cc08_g09880, Cc08_g09900, Cc08_g09980, Cc08_g10130, Cc08_g10220, Cc08_g10390, Cc08_g10400, Cc08_g10430, Cc08_g10490, Cc08_g10710, Cc08_g10840, Cc08_g10910, Cc08_g11010, Cc08_g11070, Cc08_g11150, Cc08_g11250, Cc08_g11270, Cc08_g11340, Cc08_g11370, Cc08_g11510, Cc08_g11650, Cc08_g11680, Cc08_g11780,
Cc08_g11860, Cc08_g11880, Cc08_g11920, Cc08_g11970, Cc08_g12190, Cc08_g12200, Cc08_g12260, Cc08_g12370, Cc08_g12500, Cc08_g12670, Cc08_g12700, Cc08_g12730, Cc08_g12800, Cc08_g12870, Cc08_g12910, Cc08_g12920, Cc08_g13060, Cc08_g13090, Cc08_g13100, Cc08_g13300, Cc08_g13340, Cc08_g13430, Cc08_g13510, Cc08_g13520, Cc08_g13530,
Cc08_g13780, Cc08_g13810, Cc08_g13840, Cc08_g13930, Cc08_g13940, Cc08_g14110, Cc08_g14120, Cc08_g14130, Cc08_g14150, Cc08_g14240, Cc08_g14300, Cc08_g14350, Cc08_g14420, Cc08_g14620, Cc08_g14680, Cc08_g14730, Cc08_g14940, Cc08_g14950, Cc08_g15070, Cc08_g15100, Cc08_g15190, Cc08_g15260, Cc08_g15430, Cc08_g15520, Cc08_g15560,
Cc08_g15720, Cc08_g15750, Cc08_g15930, Cc08_g16040, Cc08_g16090, Cc08_g16200, Cc08_g16260, Cc08_g16310, Cc08_g16330, Cc08_g16480, Cc08_g16690, Cc08_g16870, Cc08_g16880, Cc08_g16890, Cc08_g16920, Cc08_g17050, Cc09_g00090, Cc09_g00160, Cc09_g00190, Cc09_g00370, Cc09_g00390, Cc09_g00470, Cc09_g00550, Cc09_g00570, Cc09_g00620,
Cc09_g00630, Cc09_g00640, Cc09_g00850, Cc09_g00980, Cc09_g00990, Cc09_g01010, Cc09_g01020, Cc09_g01070, Cc09_g01090, Cc09_g01100, Cc09_g01140, Cc09_g01280, Cc09_g01520, Cc09_g01630, Cc09_g01790, Cc09_g01810, Cc09_g01900, Cc09_g02130, Cc09_g02150, Cc09_g02200, Cc09_g02260, Cc09_g02300, Cc09_g02360, Cc09_g02410, Cc09_g02440,
Cc09_g02480, Cc09_g02490, Cc09_g02500, Cc09_g02530, Cc09_g02540, Cc09_g02570, Cc09_g02610, Cc09_g02700, Cc09_g02880, Cc09_g03190, Cc09_g03250, Cc09_g03260, Cc09_g03310, Cc09_g03430, Cc09_g03440, Cc09_g03500, Cc09_g03680, Cc09_g03710, Cc09_g03720, Cc09_g03890, Cc09_g04020, Cc09_g04070, Cc09_g04090, Cc09_g04120, Cc09_g04160,
Cc09_g04260, Cc09_g04320, Cc09_g04390, Cc09_g04440, Cc09_g04460, Cc09_g04480, Cc09_g04620, Cc09_g04700, Cc09_g04770, Cc09_g04970, Cc09_g05110, Cc09_g05130, Cc09_g05240, Cc09_g05250, Cc09_g05440, Cc09_g05500, Cc09_g05840, Cc09_g06130, Cc09_g06180, Cc09_g06220, Cc09_g06240, Cc09_g06300, Cc09_g06450, Cc09_g06460, Cc09_g06730,
Cc09_g06840, Cc09_g06960, Cc09_g07140, Cc09_g07170, Cc09_g07440, Cc09_g07580, Cc09_g07620, Cc09_g07690, Cc09_g07750, Cc09_g07760, Cc09_g07870, Cc09_g07900, Cc09_g08010, Cc09_g08040, Cc09_g08090, Cc09_g08200, Cc09_g08310, Cc09_g08530, Cc09_g08540, Cc09_g08640, Cc09_g08940, Cc09_g09180, Cc09_g09220, Cc09_g09320, Cc09_g09410,
Cc09_g09440, Cc09_g09500, Cc09_g09590, Cc09_g09620, Cc09_g09820, Cc09_g09880, Cc09_g09940, Cc09_g09970, Cc09_g09990, Cc09_g10090, Cc09_g10150, Cc09_g10190, Cc09_g10300, Cc09_g10330, Cc09_g10400, Cc09_g10410, Cc09_g10420, Cc09_g10630, Cc09_g10660, Cc09_g10670, Cc10_g00120, Cc10_g00180, Cc10_g00230, Cc10_g00280, Cc10_g00340,
Cc10_g00400, Cc10_g00460, Cc10_g00480, Cc10_g00500, Cc10_g00510, Cc10_g00580, Cc10_g00610, Cc10_g00630, Cc10_g00770, Cc10_g00780, Cc10_g00860, Cc10_g00920, Cc10_g00940, Cc10_g00990, Cc10_g01100, Cc10_g01120, Cc10_g01130, Cc10_g01290, Cc10_g01320, Cc10_g01330, Cc10_g01450, Cc10_g01470, Cc10_g01490, Cc10_g01520, Cc10_g01580,
Cc10_g01590, Cc10_g01620, Cc10_g01650, Cc10_g01700, Cc10_g01780, Cc10_g01820, Cc10_g01900, Cc10_g01950, Cc10_g01960, Cc10_g02020, Cc10_g02030, Cc10_g02050, Cc10_g02070, Cc10_g02100, Cc10_g02130, Cc10_g02150, Cc10_g02310, Cc10_g02440, Cc10_g02580, Cc10_g02620, Cc10_g02640, Cc10_g02670, Cc10_g02850, Cc10_g02970, Cc10_g02980,
Cc10_g03030, Cc10_g03250, Cc10_g03290, Cc10_g03310, Cc10_g03340, Cc10_g03420, Cc10_g03480, Cc10_g03830, Cc10_g03950, Cc10_g03970, Cc10_g04030, Cc10_g04110, Cc10_g04370, Cc10_g04460, Cc10_g04620, Cc10_g04690, Cc10_g04700, Cc10_g04710, Cc10_g04800, Cc10_g04900, Cc10_g05000, Cc10_g05010, Cc10_g05060, Cc10_g05180, Cc10_g05270,
Cc10_g05380, Cc10_g05560, Cc10_g05620, Cc10_g05700, Cc10_g05810, Cc10_g05820, Cc10_g05890, Cc10_g05920, Cc10_g06060, Cc10_g06080, Cc10_g06090, Cc10_g06140, Cc10_g06190, Cc10_g06200, Cc10_g06390, Cc10_g06420, Cc10_g06640, Cc10_g06680, Cc10_g06700, Cc10_g06730, Cc10_g06750, Cc10_g06820, Cc10_g06970, Cc10_g07080, Cc10_g07200,
Cc10_g07300, Cc10_g07360, Cc10_g07400, Cc10_g07520, Cc10_g07580, Cc10_g07760, Cc10_g07780, Cc10_g07850, Cc10_g08000, Cc10_g08060, Cc10_g08200, Cc10_g08210, Cc10_g08510, Cc10_g08600, Cc10_g08650, Cc10_g08780, Cc10_g08820, Cc10_g08970, Cc10_g08990, Cc10_g09060, Cc10_g09100, Cc10_g09230, Cc10_g09250, Cc10_g09430, Cc10_g09460,
Cc10_g09530, Cc10_g09590, Cc10_g09660, Cc10_g09680, Cc10_g09690, Cc10_g10080, Cc10_g10110, Cc10_g10200, Cc10_g10300, Cc10_g10310, Cc10_g10320, Cc10_g10340, Cc10_g10600, Cc10_g10670, Cc10_g10900, Cc10_g11050, Cc10_g11140, Cc10_g11230, Cc10_g11330, Cc10_g11380, Cc10_g11420, Cc10_g11540, Cc10_g11980, Cc10_g12000, Cc10_g12010,
Cc10_g12170, Cc10_g12250, Cc10_g12290, Cc10_g12300, Cc10_g12310, Cc10_g12320, Cc10_g12330, Cc10_g12370, Cc10_g12430, Cc10_g12710, Cc10_g12720, Cc10_g12780, Cc10_g12840, Cc10_g12960, Cc10_g13020, Cc10_g13050, Cc10_g13090, Cc10_g13140, Cc10_g13370, Cc10_g13410, Cc10_g13440, Cc10_g13530, Cc10_g13600, Cc10_g13850, Cc10_g14230,
Cc10_g14450, Cc10_g14510, Cc10_g14520, Cc10_g14540, Cc10_g14620, Cc10_g14720, Cc10_g14800, Cc10_g14840, Cc10_g14850, Cc10_g14900, Cc10_g14960, Cc10_g15090, Cc10_g15110, Cc10_g15190, Cc10_g15220, Cc10_g15600, Cc10_g15610, Cc10_g15670, Cc10_g15680, Cc10_g15800, Cc10_g15870, Cc10_g15910, Cc10_g15950, Cc10_g15960, Cc10_g16020,
Cc10_g16070, Cc10_g16420, Cc10_g16500, Cc11_g00010, Cc11_g00180, Cc11_g00250, Cc11_g00300, Cc11_g00340, Cc11_g00470, Cc11_g00490, Cc11_g00570, Cc11_g00640, Cc11_g00690, Cc11_g00700, Cc11_g00730, Cc11_g00790, Cc11_g00940, Cc11_g01110, Cc11_g01150, Cc11_g01190, Cc11_g01280, Cc11_g01330, Cc11_g01380, Cc11_g01510, Cc11_g01610,
Cc11_g01620, Cc11_g01650, Cc11_g01680, Cc11_g01760, Cc11_g01850, Cc11_g01890, Cc11_g01900, Cc11_g02040, Cc11_g02060, Cc11_g02090, Cc11_g02140, Cc11_g02240, Cc11_g02280, Cc11_g02360, Cc11_g02570, Cc11_g02700, Cc11_g02770, Cc11_g02830, Cc11_g02900, Cc11_g03100, Cc11_g03130, Cc11_g03150, Cc11_g03240, Cc11_g03310, Cc11_g03350,
Cc11_g03360, Cc11_g03400, Cc11_g03450, Cc11_g03550, Cc11_g03720, Cc11_g03800, Cc11_g03820, Cc11_g04170, Cc11_g04900, Cc11_g04960, Cc11_g05020, Cc11_g05190, Cc11_g05230, Cc11_g05260, Cc11_g05340, Cc11_g05360, Cc11_g05380, Cc11_g05430, Cc11_g05650, Cc11_g05780, Cc11_g05790, Cc11_g05960, Cc11_g06110, Cc11_g06250, Cc11_g06260,
Cc11_g06330, Cc11_g06420, Cc11_g06440, Cc11_g06450, Cc11_g06460, Cc11_g06480, Cc11_g06530, Cc11_g06730, Cc11_g06820, Cc11_g06850, Cc11_g06970, Cc11_g06990, Cc11_g07010, Cc11_g07030, Cc11_g07110, Cc11_g07270, Cc11_g07460, Cc11_g07580, Cc11_g07640, Cc11_g07670, Cc11_g08080, Cc11_g08220, Cc11_g08280, Cc11_g08490, Cc11_g08500,
Cc11_g08530, Cc11_g08660, Cc11_g08670, Cc11_g08770, Cc11_g08820, Cc11_g08980, Cc11_g09120, Cc11_g09150, Cc11_g09230, Cc11_g09460, Cc11_g09480, Cc11_g09540, Cc11_g09580, Cc11_g09600, Cc11_g09610, Cc11_g09620, Cc11_g09630, Cc11_g09640, Cc11_g09660, Cc11_g09900, Cc11_g09940, Cc11_g09950, Cc11_g09960, Cc11_g10100, Cc11_g10120,
Cc11_g10150, Cc11_g10170, Cc11_g10200, Cc11_g10210, Cc11_g10220, Cc11_g10260, Cc11_g10510, Cc11_g10610, Cc11_g10670, Cc11_g10680, Cc11_g10720, Cc11_g10890, Cc11_g10930, Cc11_g11000, Cc11_g11040, Cc11_g11160, Cc11_g11350, Cc11_g11390, Cc11_g11560, Cc11_g11610, Cc11_g11720, Cc11_g11840, Cc11_g11870, Cc11_g11880, Cc11_g11960,
Cc11_g11980, Cc11_g11990, Cc11_g12000, Cc11_g12130, Cc11_g12290, Cc11_g12400, Cc11_g12520, Cc11_g12550, Cc11_g12630, Cc11_g12820, Cc11_g12830, Cc11_g12890, Cc11_g13000, Cc11_g13200, Cc11_g13280, Cc11_g13330, Cc11_g13510, Cc11_g13650, Cc11_g13700, Cc11_g13710, Cc11_g13810, Cc11_g13870, Cc11_g13910, Cc11_g14000, Cc11_g14080,
Cc11_g14140, Cc11_g14200, Cc11_g14390, Cc11_g14460, Cc11_g14500, Cc11_g14660, Cc11_g14750, Cc11_g14760, Cc11_g14900, Cc11_g14940, Cc11_g14960, Cc11_g14980, Cc11_g14990, Cc11_g15130, Cc11_g15150, Cc11_g15170, Cc11_g15180, Cc11_g15280, Cc11_g15290, Cc11_g15410, Cc11_g15560, Cc11_g15650, Cc11_g15770, Cc11_g15780, Cc11_g15790,
Cc11_g15900, Cc11_g15960, Cc11_g16050, Cc11_g16170, Cc11_g16200, Cc11_g16360, Cc11_g16390, Cc11_g16430, Cc11_g16440, Cc11_g16510, Cc11_g16540, Cc11_g16560, Cc11_g16580, Cc11_g16630, Cc11_g16720, Cc11_g16740, Cc11_g16770, Cc11_g16780, Cc11_g16800, Cc11_g17020, Cc11_g17060, Cc11_g17100, Cc11_g17140, Cc11_g17180, Cc11_g17250,
Cc11_g17340
